Organism: Mus musculus

Inferred computationally, by protein orthology, from the curated human pathway; names of forms and residue numbers follow that pathway's proteins.

Steps in order:

Reaction 1: ATM phosphorylates PIDD1
Equation: ATP + PIDD1 => ADP + phospho-Pidd1
Compartment: nucleoplasm
Catalyst: phospho-Atm, protein serine/threonine kinase activity (EC 2.7.11.-)
Where:
  phospho-Pidd1: with O-phospho-L-threonine at 788
  phospho-Atm: with O-phospho-L-serine at 1981, N6-acetyl-L-lysine at 3016
References, PMID: 22854598
Follows, from another pathway: MRN activates ATM
Leads to: step 2

Reaction 2: PIDD1 translocates to the cytosol
Equation: phospho-Pidd1 [nucleoplasm] => phospho-Pidd1 [cytosol]
References, PMID: 22854598
Leads to: step 3

Reaction 3: PIDD1 associates with CRADD
Equation: 5 phospho-Pidd1 + 7 CRADD => PIDDosome
Compartment: cytosol
Where:
  PIDDosome = complex of 5 phospho-Pidd1, 7 CRADD
References, PMID: 25528640, 15073321, 22854598
Leads to: step 4

Reaction 4: The PIDDosome binds CASP2
Equation: CASP2(2-452) + PIDDosome => PIDDosome:CASP2(2-452)
Compartment: cytosol
Where:
  PIDDosome:CASP2(2-452) = complex of CASP2(2-452), PIDDosome
References, PMID: 15073321, 22854598
Leads to: step 5

Reaction 5: The PIDDosome activates CASP2
Equation: PIDDosome:CASP2(2-452) => PIDDosome + CASP2(348-452) + CASP2(170-325)
Compartment: cytosol
Catalyst: PIDDosome:CASP2(2-452), cysteine-type endopeptidase activity (EC 3.4.22.-)
References, PMID: 15073321, 16183742

Members (4): Atm, Casp2, Cradd, Pidd1

Name of the pathway: TP53 Regulates Transcription of Caspase Activators and Caspases
Reactome R-MMU-6803207

Parent pathway: TP53 Regulates Transcription of Cell Death Genes

References, PMID: 17284521, 14688482, 11559530, 10973264, 15580302, 12089322, 11278253